One subsystem of ecModel_batch (Yeast-Species-GEMs, ec_Eremothecium_sinecaudum_GEM), a genome-scale metabolic model of Eremothecium sinecaudum: 184 reactions and 103 genes.

reaction | equation | compartment | EC | gene rule | PMID
4-hydroxy-L-threonine synthase | 4-(phosphonooxy)-L-threonine + H2O -> 4-hydroxy-L-threonine + phosphate | cytoplasm | 4.2.3.1 | THR4 [A0A109V078_9SACH] | -
homocitrate synthase | 2-oxoglutarate + acetyl-CoA + H2O -> CoA + H+ + homocitrate | nucleus | 2.3.3.14 | LYS21 [A0A0X8HRH2_9SACH] or LYS20 [YDL182W] | -
indole-3-glycerol-phosphate synthase | 1-(2-carboxyphenylamino)-1-deoxy-D-ribulose 5-phosphate + H+ -> 1-C-(indol-3-yl)glycerol 3-phosphate + CO2 + H2O | cytoplasm | 4.1.1.48, 4.1.3.27 | TRP3 [A0A0X8HUA9_9SACH] | -
tryptophan synthase (indoleglycerol phosphate) (No1) | 1-C-(indol-3-yl)glycerol 3-phosphate + L-serine + 0.012456 prot_A0A0X8HU72 -> glyceraldehyde 3-phosphate + H2O + L-tryptophan | cytoplasm | - | TRP5 [A0A0X8HU72_9SACH] | -
glyceraldehyde-3-phosphate dehydrogenase (No1) | glyceraldehyde 3-phosphate + NAD + phosphate + 9.5785e-06 prot_A0A109UYN1 -> 1,3-bisphospho-D-glycerate + H+ + NADH | cytoplasm | - | - | -
diphosphoglyceromutase (No1) | 1,3-bisphospho-D-glycerate + 5.2411e-07 prot_A0A109V0G8 -> 2,3-bisphospho-D-glyceric acid + H+ | cytoplasm | - | GPM1 [A0A109V0G8_9SACH] | -
diphosphoglyceromutase (reversible) (No1) | 2,3-bisphospho-D-glyceric acid + H+ + 5.2411e-07 prot_A0A109V0G8 -> 1,3-bisphospho-D-glycerate | cytoplasm | - | GPM1 [A0A109V0G8_9SACH] | -
phosphoglycerate kinase (No1) | 1,3-bisphospho-D-glycerate + ADP + 2.8842e-07 prot_A0A0X8HRB3 -> 3-phosphonato-D-glycerate(3-) + ATP | cytoplasm | - | PGK1 [A0A0X8HRB3_9SACH] | -
phosphoglycerate dehydrogenase (No1) | 3-phosphonato-D-glycerate(3-) + NAD + 8.9318e-07 prot_A0A120K1Z7 -> 3-phospho-hydroxypyruvate + H+ + NADH | cytoplasm | - | SER33 [A0A120K1Z7_9SACH] | -
phosphoserine transaminase (No1) | 3-phospho-hydroxypyruvate + L-glutamate + 0.00011156 prot_A0A0X8HWS0 -> 2-oxoglutarate + 3-phospho-serine | cytoplasm | - | SER1 [A0A0X8HWS0_9SACH] | -
glutamate synthase (NADH2) | 2-oxoglutarate + H+ + L-glutamine + NADH -> 2 L-glutamate + NAD | cytoplasm | 1.4.1.14 | GLT1 [A0A109UYQ4_9SACH] | -
2-aminoadipate transaminase | 2-oxoadipic acid + L-glutamate -> 2-oxoglutarate + L-2-aminoadipate | cytoplasm | 2.6.1.39, 2.6.1.57, 2.6.1.7 | ARO8 [A0A0X8HUV6_9SACH] or BNA3 [A0A109UXD9_9SACH] | -
isoleucine transaminase | 2-oxoglutarate + L-isoleucine -> (S)-3-methyl-2-oxopentanoate + L-glutamate | cytoplasm | 2.6.1.42 | BAT2 [YJR148W] | -
isoleucine transaminase (reversible) | (S)-3-methyl-2-oxopentanoate + L-glutamate -> 2-oxoglutarate + L-isoleucine | cytoplasm | 2.6.1.42 | BAT2 [YJR148W] | -
leucine transaminase | 2-oxoglutarate + L-leucine -> 4-methyl-2-oxopentanoate + L-glutamate | cytoplasm | 2.6.1.42 | BAT2 [YJR148W] | -
leucine transaminase (reversible) | 4-methyl-2-oxopentanoate + L-glutamate -> 2-oxoglutarate + L-leucine | cytoplasm | 2.6.1.42 | BAT2 [YJR148W] | -
phenylalanine transaminase | 2-oxoglutarate + L-phenylalanine -> keto-phenylpyruvate + L-glutamate | cytoplasm | 2.6.1.39, 2.6.1.57 | ARO8 [A0A0X8HUV6_9SACH] | -
phenylalanine transaminase (reversible) | keto-phenylpyruvate + L-glutamate -> 2-oxoglutarate + L-phenylalanine | cytoplasm | 2.6.1.39, 2.6.1.57 | ARO8 [A0A0X8HUV6_9SACH] | -
tryptophan transaminase | 2-oxoglutarate + L-tryptophan -> indole-3-pyruvate + L-glutamate | cytoplasm | 2.6.1.39, 2.6.1.57 | ARO8 [A0A0X8HUV6_9SACH] | -
glutamate 5-kinase | ATP + L-glutamate -> ADP + L-gamma-glutamyl phosphate | cytoplasm | 2.7.2.11 | PRO1 [A0A120K1C1_9SACH] | -
glutamate-5-semialdehyde dehydrogenase | H+ + L-gamma-glutamyl phosphate + NADPH -> L-glutamic 5-semialdehyde + NADP(+) + phosphate | cytoplasm | 1.2.1.41 | PRO2 [A0A0X8HTI9_9SACH] | -
isocitrate dehydrogenase (NADP) | isocitrate + NADP(+) -> 2-oxoglutarate + CO2 + NADPH | cytoplasm | 1.1.1.42 | IDP2 [YLR174W] | -
valine transaminase | 2-oxoglutarate + L-valine -> 3-methyl-2-oxobutanoate + L-glutamate | cytoplasm | 2.6.1.42 | BAT2 [YJR148W] | -
2-isopropylmalate synthase | 3-methyl-2-oxobutanoate + acetyl-CoA + H2O -> 2-isopropylmalate + CoA + H+ | cytoplasm | 2.3.3.13 | LEU4 [A0A120K1U0_9SACH] or LEU9 [YOR108W] | -
2-isopropylmalate hydratase (reversible) (No1) | 2-isopropylmalate + 2.9965e-05 prot_A0A0X8HVM0 -> 2-isopropylmaleic acid + H2O | cytoplasm | - | LEU1 [A0A0X8HVM0_9SACH] | -
2-isopropylmalate hydratase (No1) | 2-isopropylmaleic acid + H2O + 2.9965e-05 prot_A0A0X8HVM0 -> 2-isopropylmalate | cytoplasm | - | LEU1 [A0A0X8HVM0_9SACH] | -
3-isopropylmalate dehydratase (reversible) (No1) | 2-isopropylmaleic acid + H2O + 2.9965e-05 prot_A0A0X8HVM0 -> (2R,3S)-3-isopropylmalate | cytoplasm | - | LEU1 [A0A0X8HVM0_9SACH] | -
3-isopropylmalate dehydrogenase | (2R,3S)-3-isopropylmalate + NAD -> (2S)-2-isopropyl-3-oxosuccinate + H+ + NADH | cytoplasm | 1.1.1.85 | LEU2 [A0A109UYH1_9SACH] | -
2-oxo-4-methyl-3-carboxypentanoate decarboxylation | (2S)-2-isopropyl-3-oxosuccinate + H+ -> 4-methyl-2-oxopentanoate + CO2 | cytoplasm | 2.6.1.42 | BAT2 [YJR148W] | -
3-isopropylmalate dehydratase (No1) | (2R,3S)-3-isopropylmalate + 2.9965e-05 prot_A0A0X8HVM0 -> 2-isopropylmaleic acid + H2O | cytoplasm | - | LEU1 [A0A0X8HVM0_9SACH] | -
valine transaminase (reversible) | 3-methyl-2-oxobutanoate + L-glutamate -> 2-oxoglutarate + L-valine | cytoplasm | 2.6.1.42 | BAT2 [YJR148W] | -
2-aminoadipate transaminase (reversible) | 2-oxoglutarate + L-2-aminoadipate -> 2-oxoadipic acid + L-glutamate | cytoplasm | 2.6.1.39, 2.6.1.57, 2.6.1.7 | ARO8 [A0A0X8HUV6_9SACH] or BNA3 [A0A109UXD9_9SACH] | -
histidinol-phosphate transaminase | 3-(imidazol-4-yl)-2-oxopropyl dihydrogen phosphate + L-glutamate -> 2-oxoglutarate + L-histidinol phosphate | cytoplasm | 2.6.1.9 | HIS5 [A0A109UZY9_9SACH] | -
isocitrate dehydrogenase (NADP) (reversible) | 2-oxoglutarate + CO2 + NADPH -> isocitrate + NADP(+) | cytoplasm | 1.1.1.42 | IDP2 [YLR174W] | -
cis-aconitate(3-) to isocitrate (reversible) | isocitrate -> cis-aconitate + H2O | cytoplasm | 4.2.1.3 | ACO1 [YLR304C] | -
cis-aconitate(3-) to isocitrate | cis-aconitate + H2O -> isocitrate | cytoplasm | 4.2.1.3 | ACO1 [YLR304C] | -
citrate to cis-aconitate(3-), cytoplasmic (reversible) | cis-aconitate + H2O -> citrate | cytoplasm | 4.2.1.3 | ACO1 [YLR304C] | -
citrate to cis-aconitate(3-), cytoplasmic | citrate -> cis-aconitate + H2O | cytoplasm | 4.2.1.3 | ACO1 [YLR304C] | -
tyrosine transaminase (reversible) | 2-oxoglutarate + L-tyrosine -> 3-(4-hydroxyphenyl)pyruvate + L-glutamate | cytoplasm | 2.6.1.39, 2.6.1.57 | ARO8 [A0A0X8HUV6_9SACH] | -
tyrosine transaminase | 3-(4-hydroxyphenyl)pyruvate + L-glutamate -> 2-oxoglutarate + L-tyrosine | cytoplasm | 2.6.1.39, 2.6.1.57 | ARO8 [A0A0X8HUV6_9SACH] | -
aspartate transaminase (arm) | 2-oxoglutarate + L-aspartate -> pmet_r_0216 | cytoplasm | - | AAT2 [A0A0X8HUJ6_9SACH] or AAT1 [A0A125RDX8_9SACH] | -
aspartate transaminase (No1) | pmet_r_0216 + 8.6266e-07 prot_A0A0X8HUJ6 -> L-glutamate + oxaloacetate | cytoplasm | - | AAT2 [A0A0X8HUJ6_9SACH] | -
saccharopine dehydrogenase (NADP, L-glutamate forming) | H+ + L-allysine + L-glutamate + NADPH -> H2O + L-saccharopine + NADP(+) | cytoplasm | 1.5.1.10 | LYS9 [A0A109UZC6_9SACH] | -
saccharopine dehydrogenase (NAD, L-lysine forming) (No1) | H2O + L-saccharopine + NAD + 1.4775e-05 prot_A0A0X8HT17 -> 2-oxoglutarate + H+ + L-lysine + NADH | cytoplasm | - | LYS1 [A0A0X8HT17_9SACH] | -
L-erythro-4-hydroxyglutamate:2-oxoglutarate aminotransferase (No1) | 2-oxoglutarate + erythro-4-hydroxy-L-glutamic acid + 8.6266e-07 prot_A0A0X8HUJ6 -> 4-hydroxy-2-oxoglutarate + L-glutamate | cytoplasm | - | AAT2 [A0A0X8HUJ6_9SACH] | -
glutamine synthetase (No1) | ammonium + ATP + L-glutamate + 5.2709e-06 prot_A0A0X8HWV9 -> ADP + H+ + L-glutamine + phosphate | cytoplasm | - | GLN1 [A0A0X8HWV9_9SACH] | -
anthranilate synthase | chorismate + L-glutamine -> anthranilate + H+ + L-glutamate + pyruvate | cytoplasm | 4.1.3.27 | TRP2 [A0A109V0J6_9SACH] and TRP3 [A0A0X8HUA9_9SACH] | -
anthranilate phosphoribosyltransferase | anthranilate + PRPP -> diphosphate + N-(5-phospho-beta-D-ribosyl)anthranilate | cytoplasm | 2.4.2.18 | TRP4 [A0A109UX50_9SACH] | -
aspartate transaminase (reversible) (arm) | L-glutamate + oxaloacetate -> pmet_r_0216_REV | cytoplasm | - | AAT2 [A0A0X8HUJ6_9SACH] or AAT1 [A0A125RDX8_9SACH] | -
aspartate transaminase (reversible) (No1) | 4.8393e-07 prot_A0A0X8HUJ6 + pmet_r_0216_REV -> 2-oxoglutarate + L-aspartate | cytoplasm | - | AAT2 [A0A0X8HUJ6_9SACH] | -
argininosuccinate synthase | ATP + L-aspartate + L-citrulline -> (N(omega)-L-arginino)succinic acid + AMP + diphosphate + H+ | cytoplasm | 6.3.4.5 | ARG1 [A0A120K181_9SACH] | -
argininosuccinate lyase | (N(omega)-L-arginino)succinic acid -> fumarate + L-arginine | cytoplasm | 4.3.2.1 | ARG4 [YHR018C] | -
argininosuccinate lyase (reversible) | fumarate + L-arginine -> (N(omega)-L-arginino)succinic acid | cytoplasm | 4.3.2.1 | ARG4 [YHR018C] | -
argininosuccinate synthase (reversible) | (N(omega)-L-arginino)succinic acid + AMP + diphosphate + H+ -> ATP + L-aspartate + L-citrulline | cytoplasm | 6.3.4.5 | ARG1 [A0A120K181_9SACH] | -
aspartate kinase (No1) | ATP + L-aspartate + 1.2237e-06 prot_A0A0X8HRB7 -> 4-phospho-L-aspartate + ADP | cytoplasm | - | HOM3 [A0A0X8HRB7_9SACH] | -
aspartate-semialdehyde dehydrogenase | 4-phospho-L-aspartate + H+ + NADPH -> L-aspartate 4-semialdehyde + NADP(+) + phosphate | cytoplasm | 1.2.1.11 | HOM2 [A0A109UX83_9SACH] | -
homoserine dehydrogenase (NADH) | H+ + L-aspartate 4-semialdehyde + NADH -> L-homoserine + NAD | cytoplasm | 1.1.1.3 | HOM6 [A0A0X8HT38_9SACH] | -
homoserine kinase | ATP + L-homoserine -> ADP + H+ + O-phospho-L-homoserine | cytoplasm | 2.7.1.39 | THR1 [A0A0X8HVJ0_9SACH] | -
threonine synthase | H2O + O-phospho-L-homoserine -> L-threonine + phosphate | cytoplasm | 4.2.3.1 | THR4 [A0A109V078_9SACH] | -
L-threonine deaminase | L-threonine -> 2-oxobutanoate + ammonium | cytoplasm | 4.3.1.17, 4.3.1.19 | CHA1 [A0A109UY57_9SACH] | -
threonine aldolase | L-threonine -> acetaldehyde + L-glycine | cytoplasm | 4.1.2.48 | GLY1 [A0A0X8HTL0_9SACH] | -
glycine hydroxymethyltransferase (reversible) | 5,10-methylenetetrahydrofolate + H2O + L-glycine -> L-serine + THF | cytoplasm | 2.1.2.1 | SHM2 [YLR058C] | -
glycine hydroxymethyltransferase | L-serine + THF -> 5,10-methylenetetrahydrofolate + H2O + L-glycine | cytoplasm | 2.1.2.1 | SHM2 [YLR058C] | -
L-serine deaminase | L-serine -> ammonium + pyruvate | cytoplasm | 4.3.1.17, 4.3.1.19 | CHA1 [A0A109UY57_9SACH] | -
pyruvate carboxylase (No1) | ATP + bicarbonate + pyruvate + 4.6296e-06 prot_A0A109UYA7 -> ADP + H+ + oxaloacetate + phosphate | cytoplasm | - | PYC2 [A0A109UYA7_9SACH] | -
cystathionine beta-synthase (No1) | L-homocysteine + L-serine + 1.292e-05 prot_A0A120K2R5 -> H2O + L-cystathionine | cytoplasm | - | CYS4 [A0A120K2R5_9SACH] | -
cystathionine b-lyase | H2O + L-cystathionine -> ammonium + L-homocysteine + pyruvate | cytoplasm | 4.4.1.8 | STR3 [A0A0X8HT80_9SACH] | -
5-methyltetrahydropteroyltriglutamate-homocysteine S-methyltransferase | 5-methyltetrahydropteroyltri-L-glutamic acid + L-homocysteine -> L-methionine + tetrahydropteroyltri-L-glutamic acid | cytoplasm | 2.1.1.14 | MET6 [A0A0X8HVT1_9SACH] | -
methionine adenosyltransferase (No1) | ATP + H2O + L-methionine + 7.21501e-10 prot_A0A109UVW4 -> diphosphate + phosphate + S-adenosyl-L-methionine | cytoplasm | - | AW171_hschr31359 [A0A109UVW4_9SACH] | -
methionine synthase | 5-methyltetrahydrofolate + L-homocysteine -> H+ + L-methionine + THF | cytoplasm | 2.1.1.14 | MET6 [A0A0X8HVT1_9SACH] | -
cystathionine g-lyase | H2O + L-cystathionine -> 2-oxobutanoate + ammonium + L-cysteine | cytoplasm | 4.4.1.1 | CYS3 [A0A125RDX4_9SACH] | -
cystathionine gamma-synthase | L-cysteine + O-acetyl-L-homoserine -> acetate + H+ + L-cystathionine | cytoplasm | 2.5.1.48 | STR2 [YJR130C] | -
O-succinylhomoserine lyase (L-cysteine) (reversible) | H+ + L-cystathionine + succinate -> L-cysteine + O-succinyl-L-homoserine | cytoplasm | 4.4.1.1 | YLL058W or YML082W [A0A0X8HVD8_9SACH] or CYS3 [A0A125RDX4_9SACH] | -
O-succinylhomoserine lyase (L-cysteine) | L-cysteine + O-succinyl-L-homoserine -> H+ + L-cystathionine + succinate | cytoplasm | 4.4.1.1 | YLL058W or YML082W [A0A0X8HVD8_9SACH] or CYS3 [A0A125RDX4_9SACH] | -
homoserine dehydrogenase (NADP) | H+ + L-aspartate 4-semialdehyde + NADPH -> L-homoserine + NADP(+) | cytoplasm | 1.1.1.3 | HOM6 [A0A0X8HT38_9SACH] | -
arginase (No1) | H2O + L-arginine + 0.0010288 prot_A0A109UY09 -> ornithine + urea | cytoplasm | - | CAR1 [A0A109UY09_9SACH] | -
ornithine carbamoyltransferase | carbamoyl phosphate + ornithine -> H+ + L-citrulline + phosphate | cytoplasm | 2.1.3.3 | ARG3 [A0A120K1F7_9SACH] | -
aspartate transaminase (reversible) (No2) | 4.8393e-07 prot_A0A125RDX8 + pmet_r_0216_REV -> 2-oxoglutarate + L-aspartate | cytoplasm | - | AAT1 [A0A125RDX8_9SACH] | -
Imidazole-glycerol-3-phosphate synthase (No1) | 5-[(5-phospho-1-deoxy-D-ribulos-1-ylamino)methylideneamino]-1-(5-phospho-D-ribosyl)imidazole-4-carboxamide + L-glutamine + 2.2769e-06 prot_A0A0X8HTV1 -> AICAR + D-erythro-1-(imidazol-4-yl)glycerol 3-phosphate + H+ + L-glutamate | cytoplasm | - | HIS7 [A0A0X8HTV1_9SACH] | -
imidazoleglycerol-phosphate dehydratase (No1) | D-erythro-1-(imidazol-4-yl)glycerol 3-phosphate + 2.7778e-07 prot_A0A120K1Q1 -> 3-(imidazol-4-yl)-2-oxopropyl dihydrogen phosphate + H2O | cytoplasm | - | HIS3 [A0A120K1Q1_9SACH] | -
aspartate transaminase (No2) | pmet_r_0216 + 8.6266e-07 prot_A0A125RDX8 -> L-glutamate + oxaloacetate | cytoplasm | - | AAT1 [A0A125RDX8_9SACH] | -
histidinol-phosphatase (No1) | H2O + L-histidinol phosphate + 1.298e-07 prot_A0A0X8HV84 -> L-histidinol + phosphate | cytoplasm | - | HIS2 [A0A0X8HV84_9SACH] | -
histidinol dehydrogenase | H2O + L-histidinol + 2 NAD -> 3 H+ + L-histidine + 2 NADH | cytoplasm | 1.1.1.23, 3.5.4.19, 3.6.1.31 | HIS4 [A0A109UYI9_9SACH] | -
L-aminoadipate-semialdehyde dehydrogenase (NADPH) | ATP + H+ + L-2-aminoadipate + NADPH -> AMP + diphosphate + L-allysine + NADP(+) | cytoplasm | 1.2.1.31, 1.2.1.95, 2.7.8.7 | LYS2 [A0A109UWF8_9SACH] and LYS5 [A0A109UZC4_9SACH] | -
phosphoserine phosphatase (L-serine) | 3-phospho-serine + H2O -> L-serine + phosphate | cytoplasm | 3.1.3.3 | SER2 [A0A109UW45_9SACH] | -
phosphoglycerate mutase (arm) | 3-phosphonato-D-glycerate(3-) -> pmet_r_0893 | cytoplasm | - | AW171_hschr265 [A0A120K0P8_9SACH] or GPM1 [A0A109V0G8_9SACH] | -
phosphoglycerate mutase (No1) | pmet_r_0893 + 5.2411e-07 prot_A0A120K0P8 -> 2-phospho-D-glyceric acid | cytoplasm | - | AW171_hschr265 [A0A120K0P8_9SACH] | -
enolase | 2-phospho-D-glyceric acid -> H2O + phosphoenolpyruvate | cytoplasm | 4.2.1.11 | ERR2 [A0A109UZC9_9SACH] or ENO1 [YGR254W] or ENO2 [YHR174W] or ERR3 [YMR323W] or ERR1 [YOR393W] | -
enolase (reversible) | H2O + phosphoenolpyruvate -> 2-phospho-D-glyceric acid | cytoplasm | 4.2.1.11 | ERR2 [A0A109UZC9_9SACH] or ENO1 [YGR254W] or ENO2 [YHR174W] or ERR3 [YMR323W] or ERR1 [YOR393W] | -
phosphoglycerate mutase (reversible) (arm) | 2-phospho-D-glyceric acid -> pmet_r_0893_REV | cytoplasm | - | AW171_hschr265 [A0A120K0P8_9SACH] or GPM1 [A0A109V0G8_9SACH] | -
phosphoglycerate mutase (reversible) (No1) | 5.2411e-07 prot_A0A120K0P8 + pmet_r_0893_REV -> 3-phosphonato-D-glycerate(3-) | cytoplasm | - | AW171_hschr265 [A0A120K0P8_9SACH] | -
phosphoglycerate kinase (reversible) (No1) | 3-phosphonato-D-glycerate(3-) + ATP + 7.8468e-07 prot_A0A0X8HRB3 -> 1,3-bisphospho-D-glycerate + ADP | cytoplasm | - | PGK1 [A0A0X8HRB3_9SACH] | -
glyceraldehyde-3-phosphate dehydrogenase (reversible) (No1) | 1,3-bisphospho-D-glycerate + H+ + NADH + 3.7742e-06 prot_A0A109UYN1 -> glyceraldehyde 3-phosphate + NAD + phosphate | cytoplasm | - | - | -
transaldolase (No1) | glyceraldehyde 3-phosphate + sedoheptulose 7-phosphate + 2.1368e-05 prot_A0A0X8HUM8 -> D-erythrose 4-phosphate + D-fructose 6-phosphate | cytoplasm | - | TAL1 [A0A0X8HUM8_9SACH] | -
3-deoxy-D-arabino-heptulosonate 7-phosphate synthetase (No1) | D-erythrose 4-phosphate + H2O + phosphoenolpyruvate + 2.2769e-06 prot_A0A109UZ91 -> 7-phospho-2-dehydro-3-deoxy-D-arabino-heptonic acid + phosphate | cytoplasm | - | ARO3 [A0A109UZ91_9SACH] | -
3-dehydroquinate synthase (No1) | 7-phospho-2-dehydro-3-deoxy-D-arabino-heptonic acid + 8.9606e-07 prot_A0A109UX51 -> 3-dehydroquinate + phosphate | cytoplasm | - | ARO1 [A0A109UX51_9SACH] | -
3-dehydroquinate dehydratase (No1) | 3-dehydroquinate + 8.9606e-07 prot_A0A109UX51 -> 3-dehydroshikimate + H2O | cytoplasm | - | ARO1 [A0A109UX51_9SACH] | -
shikimate dehydrogenase (No1) | 3-dehydroshikimate + H+ + NADPH + 2.898e-06 prot_A0A109UX51 -> NADP(+) + shikimate | cytoplasm | - | ARO1 [A0A109UX51_9SACH] | -
shikimate kinase (No1) | ATP + shikimate + 4.6296e-06 prot_A0A109UX51 -> 3-phosphoshikimic acid + ADP + H+ | cytoplasm | - | ARO1 [A0A109UX51_9SACH] | -
3-phosphoshikimate 1-carboxyvinyltransferase (No1) | 3-phosphoshikimic acid + phosphoenolpyruvate + 8.2672e-06 prot_A0A109UX51 -> 5-O-(1-carboxyvinyl)-3-phosphoshikimic acid + phosphate | cytoplasm | - | ARO1 [A0A109UX51_9SACH] | -
chorismate synthase | 5-O-(1-carboxyvinyl)-3-phosphoshikimic acid -> chorismate + phosphate | cytoplasm | 4.2.3.5 | ARO2 [A0A0X8HRF2_9SACH] | -
chorismate mutase (No1) | chorismate + 7.6947e-07 prot_A0A109UWD5 -> prephenate | cytoplasm | - | ARO7 [A0A109UWD5_9SACH] | -
prephenate dehydratase | H+ + prephenate -> CO2 + H2O + keto-phenylpyruvate | cytoplasm | 4.2.1.51 | PHA2 [A0A120K0R3_9SACH] | -
transketolase 2 (No1) | D-erythrose 4-phosphate + D-xylulose 5-phosphate + 2.851e-06 prot_A0A109UWT9 -> D-fructose 6-phosphate + glyceraldehyde 3-phosphate | cytoplasm | - | AW171_hschr2294 [A0A109UWT9_9SACH] | -
phosphofructokinase (No1) | ATP + D-fructose 6-phosphate + 7.7809e-07 prot_A0A0X8HTZ2 -> ADP + D-fructose 1,6-bisphosphate + H+ | cytoplasm | - | PFK1 [A0A0X8HTZ2_9SACH] | -
fructose-bisphosphate aldolase (No1) | D-fructose 1,6-bisphosphate + 6.0386e-06 prot_A0A0X8HSX2 -> dihydroxyacetone phosphate + glyceraldehyde 3-phosphate | cytoplasm | - | FBA1 [A0A0X8HSX2_9SACH] | -
triose-phosphate isomerase (No1) | dihydroxyacetone phosphate + 5.5556e-07 prot_A0A109V039 -> glyceraldehyde 3-phosphate | cytoplasm | - | TPI1 [A0A109V039_9SACH] | -
fructose-bisphosphate aldolase (reversible) (No1) | dihydroxyacetone phosphate + glyceraldehyde 3-phosphate + 0.13889 prot_A0A0X8HSX2 -> D-fructose 1,6-bisphosphate | cytoplasm | - | FBA1 [A0A0X8HSX2_9SACH] | -
transketolase 1 (reversible) (No1) | glyceraldehyde 3-phosphate + sedoheptulose 7-phosphate + 2.851e-06 prot_A0A109UWT9 -> D-xylulose 5-phosphate + ribose-5-phosphate | cytoplasm | - | AW171_hschr2294 [A0A109UWT9_9SACH] | -
transketolase 1 (No1) | D-xylulose 5-phosphate + ribose-5-phosphate + 2.851e-06 prot_A0A109UWT9 -> glyceraldehyde 3-phosphate + sedoheptulose 7-phosphate | cytoplasm | - | AW171_hschr2294 [A0A109UWT9_9SACH] | -
transketolase 2 (reversible) (No1) | D-fructose 6-phosphate + glyceraldehyde 3-phosphate + 2.851e-06 prot_A0A109UWT9 -> D-erythrose 4-phosphate + D-xylulose 5-phosphate | cytoplasm | - | AW171_hschr2294 [A0A109UWT9_9SACH] | -
sedoheptulose 1,7-bisphosphate D-glyceraldehyde-3-phosphate-lyase (reversible) (No1) | D-erythrose 4-phosphate + dihydroxyacetone phosphate + 0.13889 prot_A0A0X8HSX2 -> sedoheptulose 1,7-bisphosphate | cytoplasm | - | FBA1 [A0A0X8HSX2_9SACH] | -
sedoheptulose bisphosphatase | sedoheptulose 1,7-bisphosphate -> phosphate + sedoheptulose 7-phosphate | cytoplasm | 3.1.3.37 | SHB17 [A0A109UXG2_9SACH] | -
phosphofructokinase (s7p) (No1) | ATP + sedoheptulose 7-phosphate + 7.7809e-07 prot_A0A0X8HTZ2 -> ADP + H+ + sedoheptulose 1,7-bisphosphate | cytoplasm | - | PFK1 [A0A0X8HTZ2_9SACH] | -
sedoheptulose 1,7-bisphosphate D-glyceraldehyde-3-phosphate-lyase (No1) | sedoheptulose 1,7-bisphosphate + 0.092593 prot_A0A0X8HSX2 -> D-erythrose 4-phosphate + dihydroxyacetone phosphate | cytoplasm | - | FBA1 [A0A0X8HSX2_9SACH] | -
transaldolase (reversible) (No1) | D-erythrose 4-phosphate + D-fructose 6-phosphate + 1.213e-05 prot_A0A0X8HUM8 -> glyceraldehyde 3-phosphate + sedoheptulose 7-phosphate | cytoplasm | - | TAL1 [A0A0X8HUM8_9SACH] | -
triose-phosphate isomerase (reversible) (No1) | glyceraldehyde 3-phosphate + 1.6633e-08 prot_A0A109V039 -> dihydroxyacetone phosphate | cytoplasm | - | TPI1 [A0A109V039_9SACH] | -
D-fructose 1-phosphate D-glyceraldehyde-3-phosphate-lyase (reversible) (No1) | D-glyceraldehyde + dihydroxyacetone phosphate + 0.13889 prot_A0A0X8HSX2 -> D-fructose 1-phosphate | cytoplasm | - | FBA1 [A0A0X8HSX2_9SACH] | -
D-fructose 1-phosphate D-glyceraldehyde-3-phosphate-lyase (No1) | D-fructose 1-phosphate + 4.5687e-05 prot_A0A0X8HSX2 -> D-glyceraldehyde + dihydroxyacetone phosphate | cytoplasm | - | FBA1 [A0A0X8HSX2_9SACH] | -
ribulose 5-phosphate 3-epimerase (reversible) (No1) | D-xylulose 5-phosphate + 2.1368e-07 prot_A0A109UX06 -> D-ribulose 5-phosphate | cytoplasm | - | RPE1 [A0A109UX06_9SACH] | -
ribose-5-phosphate isomerase | D-ribulose 5-phosphate -> ribose-5-phosphate | cytoplasm | 5.3.1.6 | RKI1 [A0A0X8HU84_9SACH] | -
phosphoribosylpyrophosphate synthetase | ATP + ribose-5-phosphate -> AMP + H+ + PRPP | cytoplasm | 2.7.6.1 | (PRS1 [A0A0X8HR72_9SACH] and PRS2 [YER099C]) or (PRS1 [A0A0X8HR72_9SACH] and PRS3 [A0A0X8HVG8_9SACH]) or (PRS1 [A0A0X8HR72_9SACH] and AW171_hschr84684 [A0A109V096_9SACH]) or (PRS2 [YER099C] and PRS5 [A0A125RE09_9SACH]) or (AW171_hschr84684 [A0A109V096_9SACH] and PRS5 [A0A125RE09_9SACH]) | -
ATP phosphoribosyltransferase | ATP + PRPP -> 5-phosphoribosyl-ATP + diphosphate | cytoplasm | 2.4.2.17 | HIS1 [A0A0X8HRA2_9SACH] | -
phosphoribosyl-ATP pyrophosphatase | 5-phosphoribosyl-ATP + H2O -> 1-(5-phosphoribosyl)-5'-AMP + diphosphate + H+ | cytoplasm | 1.1.1.23, 3.5.4.19, 3.6.1.31 | HIS4 [A0A109UYI9_9SACH] | -
phosphoribosyl-AMP cyclohydrolase | 1-(5-phosphoribosyl)-5'-AMP + H2O -> 1-(5-phospho-D-ribosyl)-5-[(5-phospho-D-ribosylamino)methylideneamino]imidazole-4-carboxamide | cytoplasm | 1.1.1.23, 3.5.4.19, 3.6.1.31 | HIS4 [A0A109UYI9_9SACH] | -
1-(5-phosphoribosyl)-5-[(5-phosphoribosylamino)methylideneamino)imidazole-4-carboxamide isomerase (No1) | 1-(5-phospho-D-ribosyl)-5-[(5-phospho-D-ribosylamino)methylideneamino]imidazole-4-carboxamide + 8.6806e-06 prot_A0A0X8HSJ3 -> 5-[(5-phospho-1-deoxy-D-ribulos-1-ylamino)methylideneamino]-1-(5-phospho-D-ribosyl)imidazole-4-carboxamide | cytoplasm | - | HIS6 [A0A0X8HSJ3_9SACH] | -
ribose-5-phosphate isomerase (reversible) | ribose-5-phosphate -> D-ribulose 5-phosphate | cytoplasm | 5.3.1.6 | RKI1 [A0A0X8HU84_9SACH] | -
ribulose 5-phosphate 3-epimerase (No1) | D-ribulose 5-phosphate + 2.1368e-07 prot_A0A109UX06 -> D-xylulose 5-phosphate | cytoplasm | - | RPE1 [A0A109UX06_9SACH] | -
phosphoglycerate mutase (reversible) (No2) | 5.2411e-07 prot_A0A109V0G8 + pmet_r_0893_REV -> 3-phosphonato-D-glycerate(3-) | cytoplasm | - | GPM1 [A0A109V0G8_9SACH] | -
pyruvate kinase (No1) | ADP + H+ + phosphoenolpyruvate + 1.1973e-06 prot_A0A0X8HT91 -> ATP + pyruvate | cytoplasm | - | AW171_hschr52992 [A0A0X8HT91_9SACH] | -
phosphoglycerate mutase (No2) | 5.2411e-07 prot_A0A109V0G8 + pmet_r_0893 -> 2-phospho-D-glyceric acid | cytoplasm | - | GPM1 [A0A109V0G8_9SACH] | -
isocitrate dehydrogenase (NADP+), peroxisomal | isocitrate + NADP(+) -> 2-oxoglutarate + CO2 + NADPH | peroxisome | 1.1.1.42 | IDP3 [YNL009W] | -
aspartate transaminase (No1) | 2-oxoglutarate [peroxisome] + L-aspartate [peroxisome] + 8.6266e-07 prot_A0A0X8HUJ6 [cytoplasm] -> L-glutamate [peroxisome] + oxaloacetate [peroxisome] | several | - | AAT2 [A0A0X8HUJ6_9SACH] | -
tyrosine transaminase (No1) | 3-(4-hydroxyphenyl)pyruvate [peroxisome] + L-glutamate [peroxisome] + 4.1459e-07 prot_A0A0X8HUJ6 [cytoplasm] -> 2-oxoglutarate [peroxisome] + L-tyrosine [peroxisome] | several | - | AAT2 [A0A0X8HUJ6_9SACH] | -
L-erythro-4-hydroxyglutamate:2-oxoglutarate aminotransferase (No1) | 2-oxoglutarate [peroxisome] + erythro-4-hydroxy-L-glutamic acid [peroxisome] + 8.6266e-07 prot_A0A0X8HUJ6 [cytoplasm] -> 4-hydroxy-2-oxoglutarate [peroxisome] + L-glutamate [peroxisome] | several | - | AAT2 [A0A0X8HUJ6_9SACH] | -
aspartate transaminase (reversible) (No1) | L-glutamate [peroxisome] + oxaloacetate [peroxisome] + 4.8393e-07 prot_A0A0X8HUJ6 [cytoplasm] -> 2-oxoglutarate [peroxisome] + L-aspartate [peroxisome] | several | - | AAT2 [A0A0X8HUJ6_9SACH] | -
citrate synthase, peroxisomal | acetyl-CoA + H2O + oxaloacetate -> citrate + CoA + H+ | peroxisome | 2.3.3.16 | CIT2 [YCR005C] | -
L-allo-threonine aldolase | L-allothreonine -> acetaldehyde + L-glycine | cytoplasm | 4.1.2.48 | GLY1 [A0A0X8HTL0_9SACH] | -
2-deoxy-D-arabino-heptulosonate 7-phosphate synthetase (No1) | D-erythrose 4-phosphate [mitochondrion] + H2O [mitochondrion] + phosphoenolpyruvate [mitochondrion] + 2.2769e-06 prot_A0A109UZ91 [cytoplasm] -> 7-phospho-2-dehydro-3-deoxy-D-arabino-heptonic acid [mitochondrion] + phosphate [mitochondrion] | several | - | ARO3 [A0A109UZ91_9SACH] | -
2-oxo-4-methyl-3-carboxypentanoate decarboxylation (No1) | (2S)-2-isopropyl-3-oxosuccinate [mitochondrion] + H+ [mitochondrion] + 2.2474e-07 prot_A0A0X8HUY9 [cytoplasm] -> 4-methyl-2-oxopentanoate [mitochondrion] + CO2 [mitochondrion] | several | - | BAT1 [A0A0X8HUY9_9SACH] | -
leucine transaminase (reversible) (No1) | 4-methyl-2-oxopentanoate [mitochondrion] + L-glutamate [mitochondrion] + 2.584e-07 prot_A0A0X8HUY9 [cytoplasm] -> 2-oxoglutarate [mitochondrion] + L-leucine [mitochondrion] | several | - | BAT1 [A0A0X8HUY9_9SACH] | -
L-alanine transaminase | 2-oxoglutarate + L-alanine -> L-glutamate + pyruvate | mitochondrion | 2.6.1.2 | AW171_hschr2447 [A0A120K115_9SACH] | -
aspartate transaminase | L-glutamate + oxaloacetate -> 2-oxoglutarate + L-aspartate | mitochondrion | 2.6.1.1 | AAT1 [A0A125RDX8_9SACH] | -
L-erythro-4-hydroxyglutamate:2-oxoglutarate aminotransferase | 2-oxoglutarate + erythro-4-hydroxy-L-glutamic acid -> 4-hydroxy-2-oxoglutarate + L-glutamate | mitochondrion | 2.6.1.1 | AAT1 [A0A125RDX8_9SACH] | -
L-alanine transaminase (reversible) | L-glutamate + pyruvate -> 2-oxoglutarate + L-alanine | mitochondrion | 2.6.1.2 | AW171_hschr2447 [A0A120K115_9SACH] | -
homocitrate synthase | 2-oxoglutarate + acetyl-CoA + H2O -> CoA + H+ + homocitrate | mitochondrion | 2.3.3.14 | LYS21 [A0A0X8HRH2_9SACH] or LYS20 [YDL182W] | -
2-methylcitrate dehydratase (No1) | homocitrate [mitochondrion] + 0.00011111 prot_A0A0X8HT56 [cytoplasm] -> but-1-ene-1,2,4-tricarboxylic acid [mitochondrion] + H2O [mitochondrion] | several | - | LYS4 [A0A0X8HT56_9SACH] | -
homoacontinate hydratase (arm) | but-1-ene-1,2,4-tricarboxylic acid + H2O -> pmet_r_0542 | mitochondrion | - | ACO2 [A0A109UYG4_9SACH] or LYS4 [A0A0X8HT56_9SACH] | -
homoacontinate hydratase (No1) | pmet_r_0542 [mitochondrion] + 0.00037037 prot_A0A109UYG4 [cytoplasm] -> homoisocitrate [mitochondrion] | several | - | ACO2 [A0A109UYG4_9SACH] | -
homoisocitrate dehydrogenase | homoisocitrate + NAD -> 2-oxoadipic acid + CO2 + H+ + NADH | mitochondrion | 1.1.1.87 | LYS12 [A0A0X8HSA5_9SACH] | -
homoacontinate hydratase (reversible) (arm) | homoisocitrate -> pmet_r_0542_REV | mitochondrion | - | ACO2 [A0A109UYG4_9SACH] or LYS4 [A0A0X8HT56_9SACH] | -
homoacontinate hydratase (reversible) (No1) | 1.382e-10 prot_A0A109UYG4 [cytoplasm] + pmet_r_0542_REV [mitochondrion] -> but-1-ene-1,2,4-tricarboxylic acid [mitochondrion] + H2O [mitochondrion] | several | - | ACO2 [A0A109UYG4_9SACH] | -
2-methylcitrate dehydratase (reversible) (No1) | but-1-ene-1,2,4-tricarboxylic acid [mitochondrion] + H2O [mitochondrion] + 0.00011111 prot_A0A0X8HT56 [cytoplasm] -> homocitrate [mitochondrion] | several | - | LYS4 [A0A0X8HT56_9SACH] | -
homoacontinate hydratase (reversible) (No2) | 0.00011111 prot_A0A0X8HT56 [cytoplasm] + pmet_r_0542_REV [mitochondrion] -> but-1-ene-1,2,4-tricarboxylic acid [mitochondrion] + H2O [mitochondrion] | several | - | LYS4 [A0A0X8HT56_9SACH] | -
homoacontinate hydratase (No2) | 0.00011111 prot_A0A0X8HT56 [cytoplasm] + pmet_r_0542 [mitochondrion] -> homoisocitrate [mitochondrion] | several | - | LYS4 [A0A0X8HT56_9SACH] | -
isoleucine transaminase (No1) | 2-oxoglutarate [mitochondrion] + L-isoleucine [mitochondrion] + 2.584e-07 prot_A0A0X8HUY9 [cytoplasm] -> (S)-3-methyl-2-oxopentanoate [mitochondrion] + L-glutamate [mitochondrion] | several | - | BAT1 [A0A0X8HUY9_9SACH] | -
isoleucine transaminase (reversible) (No1) | (S)-3-methyl-2-oxopentanoate [mitochondrion] + L-glutamate [mitochondrion] + 2.584e-07 prot_A0A0X8HUY9 [cytoplasm] -> 2-oxoglutarate [mitochondrion] + L-isoleucine [mitochondrion] | several | - | BAT1 [A0A0X8HUY9_9SACH] | -
leucine transaminase (No1) | 2-oxoglutarate [mitochondrion] + L-leucine [mitochondrion] + 3.0933e-07 prot_A0A0X8HUY9 [cytoplasm] -> 4-methyl-2-oxopentanoate [mitochondrion] + L-glutamate [mitochondrion] | several | - | BAT1 [A0A0X8HUY9_9SACH] | -
N-acteylglutamate synthase (No1) | acetyl-CoA [mitochondrion] + L-glutamate [mitochondrion] + 0.0012626 prot_A0A109UY42 [cytoplasm] -> CoA [mitochondrion] + H+ [mitochondrion] + N-acetyl-L-glutamate [mitochondrion] | several | - | ARG2 [A0A109UY42_9SACH] | -
acetylglutamate kinase | ATP + N-acetyl-L-glutamate -> ADP + N-acetyl-L-gamma-glutamyl phosphate | mitochondrion | 1.2.1.38, 2.7.2.8 | ARG5,6 [A0A0X8HR90_9SACH] | -
N-acetyl-g-glutamyl-phosphate reductase | H+ + N-acetyl-L-gamma-glutamyl phosphate + NADPH -> 2-acetamido-5-oxopentanoate + NADP(+) + phosphate | mitochondrion | 1.2.1.38, 2.7.2.8 | ARG5,6 [A0A0X8HR90_9SACH] | -
isocitrate dehydrogenase (No1) | isocitrate [mitochondrion] + NADP(+) [mitochondrion] + 4.7646e-06 prot_A0A0X8HRE4 [cytoplasm] -> 2-oxoglutarate [mitochondrion] + CO2 [mitochondrion] + NADPH [mitochondrion] | several | - | IDP1 [A0A0X8HRE4_9SACH] | -
valine transaminase, mitochondiral (No1) | 2-oxoglutarate [mitochondrion] + L-valine [mitochondrion] + 2.2474e-07 prot_A0A0X8HUY9 [cytoplasm] -> 3-methyl-2-oxobutanoate [mitochondrion] + L-glutamate [mitochondrion] | several | - | BAT1 [A0A0X8HUY9_9SACH] | -
2-isopropylmalate synthase | 3-methyl-2-oxobutanoate + acetyl-CoA + H2O -> 2-isopropylmalate + CoA + H+ | mitochondrion | 2.3.3.13 | LEU4 [A0A120K1U0_9SACH] | -
valine transaminase, mitochondiral (reversible) (No1) | 3-methyl-2-oxobutanoate [mitochondrion] + L-glutamate [mitochondrion] + 2.584e-07 prot_A0A0X8HUY9 [cytoplasm] -> 2-oxoglutarate [mitochondrion] + L-valine [mitochondrion] | several | - | BAT1 [A0A0X8HUY9_9SACH] | -
N-acteylglutamate synthase (reversible) (No1) | CoA [mitochondrion] + H+ [mitochondrion] + N-acetyl-L-glutamate [mitochondrion] + 0.00035613 prot_A0A109UY42 [cytoplasm] -> acetyl-CoA [mitochondrion] + L-glutamate [mitochondrion] | several | - | ARG2 [A0A109UY42_9SACH] | -
citrate synthase | acetyl-CoA + H2O + oxaloacetate -> citrate + CoA + H+ | mitochondrion | 2.3.3.1 | CIT1 [A0A120K2L6_9SACH] | -
citrate to cis-aconitate(3-) | citrate -> cis-aconitate + H2O | mitochondrion | 4.2.1.3 | ACO1 [YLR304C] | -
cis-aconitate(3-) to isocitrate | cis-aconitate + H2O -> isocitrate | mitochondrion | 4.2.1.3 | ACO1 [YLR304C] | -
isocitrate dehydrogenase (NAD+) | isocitrate + NAD -> 2-oxoglutarate + CO2 + NADH | mitochondrion | 1.1.1.41 | IDH1 [A0A109UZ47_9SACH] and IDH2 [A0A109V0J8_9SACH] | -
cis-aconitate(3-) to isocitrate (reversible) | isocitrate -> cis-aconitate + H2O | mitochondrion | 4.2.1.3 | ACO1 [YLR304C] | -
citrate to cis-aconitate(3-) (reversible) | cis-aconitate + H2O -> citrate | mitochondrion | 4.2.1.3 | ACO1 [YLR304C] | -
2-aceto-2-hydroxybutanoate synthase | 2-oxobutanoate + H+ + pyruvate -> (S)-2-acetyl-2-hydroxybutanoate + CO2 | mitochondrion | 2.2.1.6 | (ILV6 [A0A0X8HRC3_9SACH] and ILV2 [A0A109V045_9SACH]) or ILV2 [A0A109V045_9SACH] | -
ketol-acid reductoisomerase (2-aceto-2-hydroxybutanoate) (No1) | (S)-2-acetyl-2-hydroxybutanoate [mitochondrion] + H+ [mitochondrion] + NADPH [mitochondrion] + 0.00028345 prot_A0A109UZP0 [cytoplasm] -> (2R,3R)-2,3-dihydroxy-3-methylpentanoate [mitochondrion] + NADP(+) [mitochondrion] | several | - | ILV5 [A0A109UZP0_9SACH] | -
dihydroxy-acid dehydratase (2,3-dihydroxy-3-methylpentanoate) | (2R,3R)-2,3-dihydroxy-3-methylpentanoate -> (S)-3-methyl-2-oxopentanoate + H2O | mitochondrion | 4.2.1.9 | ILV3 [A0A120K0U6_9SACH] | -
acetolactate synthase | H+ + 2 pyruvate -> 2-acetyllactic acid + CO2 | mitochondrion | 2.2.1.6 | (ILV6 [A0A0X8HRC3_9SACH] and ILV2 [A0A109V045_9SACH]) or ILV2 [A0A109V045_9SACH] | -
acetohydroxy acid isomeroreductase (No1) | 2-acetyllactic acid [mitochondrion] + H+ [mitochondrion] + NADPH [mitochondrion] + 0.00028345 prot_A0A109UZP0 [cytoplasm] -> (R)-2,3-dihydroxy-3-methylbutanoate [mitochondrion] + NADP(+) [mitochondrion] | several | - | ILV5 [A0A109UZP0_9SACH] | -
dihydroxy-acid dehydratase (2,3-dihydroxy-3-methylbutanoate) | (R)-2,3-dihydroxy-3-methylbutanoate -> 3-methyl-2-oxobutanoate + H2O | mitochondrion | 4.2.1.9 | ILV3 [A0A120K0U6_9SACH] | -
L-hydroxyproline reductase (NADP) (No1) | 1-pyrroline-3-hydroxy-5-carboxylic acid + 2 H+ + NADPH + 4.0026e-07 prot_A0A0X8HW33 -> L-proline + NADP(+) | cytoplasm | - | PRO3 [A0A0X8HW33_9SACH] | -
L-threonine deaminase (No1) | L-threonine [mitochondrion] + 9.6787e-07 prot_A0A109UYD6 [cytoplasm] -> 2-oxobutanoate [mitochondrion] + ammonium [mitochondrion] | several | - | ILV1 [A0A109UYD6_9SACH] | -
pyrroline-5-carboxylate reductase (No1) | 1-pyrroline-5-carboxylate + 2 H+ + NADPH + 4.0026e-07 prot_A0A0X8HW33 -> L-proline + NADP(+) | cytoplasm | - | PRO3 [A0A0X8HW33_9SACH] | -
raffinose invertase (No1) | raffinose [extracellular] + 8.6806e-06 prot_A0A0X8HSJ3 [cytoplasm] -> D-fructose [extracellular] + melibiose [extracellular] | several | - | HIS6 [A0A0X8HSJ3_9SACH] | -
glycine hydroxymethyltransferase (No1) | L-serine [mitochondrion] + THF [mitochondrion] + 1.8519e-05 prot_A0A109UVA6 [cytoplasm] -> 5,10-methylenetetrahydrofolate [mitochondrion] + H2O [mitochondrion] + L-glycine [mitochondrion] | several | - | SHM1 [A0A109UVA6_9SACH] | -
glycine hydroxymethyltransferase (reversible) (No1) | 5,10-methylenetetrahydrofolate [mitochondrion] + H2O [mitochondrion] + L-glycine [mitochondrion] + 1.7581e-05 prot_A0A109UVA6 [cytoplasm] -> L-serine [mitochondrion] + THF [mitochondrion] | several | - | SHM1 [A0A109UVA6_9SACH] | -

Genes: ILV6, ILV2, ARO8, BNA3, LEU4, LEU9, BAT2, LEU2, THR4, MET6, ARG5,6, TRP4, TRP2, TRP3, ARG4, ARG1, AAT1, HOM2, HIS1, ARO2, ACO1, CIT1, CIT2, STR3, CYS3, STR2, ILV3, ERR2, ENO1, ENO2, ERR3, ERR1, PRO1, GLT1, PRO2, SHM2, HIS4, HIS5, LYS21, LYS20, LYS12, HOM6, THR1, IDH1, IDH2, IDP2, IDP3, AW171_hschr2447, GLY1, LYS2, LYS5, CHA1, YLL058W, YML082W, ARG3, PRS1, PRS2, PRS3, AW171_hschr84684, PRS5, SER2, PHA2, RKI1, LYS9, SHB17, HIS6, ARO3, LEU1, LYS4, BAT1, ARO1, ILV5, CAR1, HOM3, AAT2, ARO7, CYS4, FBA1, GPM1, GLN1, SHM1, HIS2, ACO2, HIS7, HIS3, PRO3, ILV1, AW171_hschr31359, ARG2, PFK1, SER33, PGK1, AW171_hschr265, SER1, PYC2, AW171_hschr52992, RPE1, LYS1, TAL1, AW171_hschr2294, TPI1, TRP5, IDP1

Subsystem: Biosynthesis of amino acids